Organism: Bauldia litoralis. Proteins placed by automatic annotation (unreviewed entries).

Member: 5-amino-6-(D-ribitylamino)uracil--L-tyrosine 4-hydroxyphenyl transferase (EC 2.5.1.147); 7,8-didemethyl-8-hydroxy-5-deazariboflavin synthase (EC 4.3.1.32). Genes: SAMN02982931_01418 (A0A1G6BAR6)
  5-amino-6-(D-ribitylamino)uracil + L-tyrosine + S-adenosyl-L-methionine = 5-amino-5-(4-hydroxybenzyl)-6-(D-ribitylimino)-5,6-dihydrouracil + 2-iminoacetate + 5'-deoxyadenosine + L-methionine + H(+) [RHEA:55200]
  5-amino-5-(4-hydroxybenzyl)-6-(D-ribitylimino)-5,6-dihydrouracil + S-adenosyl-L-methionine = 7,8-didemethyl-8-hydroxy-5-deazariboflavin + 5'-deoxyadenosine + L-methionine + NH4(+) + H(+) [RHEA:55204]

Pathway: coenzyme F0 biosynthesis (cofactor biosynthesis) in Bauldia litoralis.
